Bacterial chemotaxis - Fervidobacterium riparium
KEGG pathway frr02030
Organism: Fervidobacterium riparium (Prokaryotes > Bacteria > Thermotogota > Fervidobacterium)
Derived from the reference map by orthology, which does not show that the pathway is active here.
Class: Cellular Processes > Cell motility

Interactions and regulation (reference wiring, genes placed by orthology)
- Key: -> activation, -| inhibition, => induced expression, =| repressed expression, --- binding, -+- dissociation, ..> indirect effect, -/- lost interaction, ... state change.
- IB67_03990 [cheA] -> IB67_03980 [cheY]/IB67_09065 [cheY]; IB67_08775 [cheB] (phosphorylation)
- IB67_08775 [cheB] -> IB67_06270 [mcp] (demethylation, inhibition)
- IB67_06270 [mcp] -> the complex of IB67_03985 [cheW]/IB67_09200 [cheW] + IB67_03990 [cheA]
- IB67_03980 [cheY]/IB67_09065 [cheY] ..> the complex of IB67_10530 [fliN] + IB67_10535 [fliM] + IB67_09140 [fliG]
- IB67_03980 [cheY]/IB67_09065 [cheY] -+- IB67_04380 [cheC]
- IB67_04380 [cheC] --- IB67_04385 [cheD]
- IB67_04385 [cheD] -> IB67_06270 [mcp]
- the complex of IB67_10530 [fliN] + IB67_10535 [fliM] + IB67_09140 [fliG] ..> the complex of IB67_10550 [motA] + IB67_10545 [motB]
- IB67_07500 [cheR] -> IB67_06270 [mcp] (methylation, inhibition)
- IB67_09175 [cheX] -| IB67_03980 [cheY]/IB67_09065 [cheY] (dephosphorylation)
- IB67_10530 [fliN] -| IB67_03980 [cheY]/IB67_09065 [cheY] (dephosphorylation)
- Maltose -> IB67_09550 [malE]
- D-Ribose -> IB67_01385 [rbsB]/IB67_05285 [rbsB]

Genes
- IB67_06270: chemotaxis protein [K03406]
- IB67_09550: sugar ABC transporter substrate-binding protein [K10108]
- IB67_01385: D-ribose transporter subunit RbsB [K10439]
- IB67_05285: ribose ABC transporter substrate-binding protein [K10439]
- IB67_03990: chemotaxis protein CheA [K03407; EC 2.7.13.3]
- IB67_03985: chemotaxis protein CheW [K03408]
- IB67_09200: chemotaxis protein CheW [K03408]
- IB67_03980: chemotaxis protein CheY [K03413]
- IB67_09065: hypothetical protein [K03413]
- IB67_04380: chemotaxis protein CheY [K03410]
- IB67_09175: chemotaxis protein CheY [K03409]
- IB67_08775: chemotaxis protein CheY [K03412; EC 3.1.1.61, 3.5.1.44]
- IB67_04385: chemotaxis protein CheD [K03411; EC 3.5.1.44]
- IB67_07500: chemotaxis protein CheR [K00575; EC 2.1.1.80]
- IB67_09140: flagellar motor switch protein FliG [K02410]
- IB67_10535: flagellar motor switch protein FliM [K02416]
- IB67_10530: chemotaxis protein CheC [K02417]
- IB67_10550: flagellar motor protein MotP [K02556]
- IB67_10545: flagellar motor protein MotB [K02557]
